MapMan bin: Vesicle trafficking > post-Golgi trafficking > target membrane fusion > membrane fusion complexes > non-SNARE-type phytolongin
Species: Oryza sativa ssp. indica
Database: MapMan bin assignment (PLAZA 5.0)
Identifier: 22.3.5.1.6
Parent bin: Vesicle trafficking > post-Golgi trafficking > target membrane fusion > membrane fusion complexes

Genes assigned to this bin (1):
- OsR498G0815055200.01
